L-histidine biosynthesis in Jannaschia aquimarina

Class: Amino-acid biosynthesis. Proteins placed by automatic annotation (unreviewed entries).

Sub-pathway: L-histidine from 5-phospho-alpha-D-ribose 1-diphosphate
Step 1 of 9: ATP phosphoribosyltransferase (EC 2.4.2.17). Genes: hisG (jaqu_34130, A0A0D1EDQ6)
  1-(5-phospho-beta-D-ribosyl)-ATP + diphosphate = 5-phospho-alpha-D-ribose 1-diphosphate + ATP [RHEA:18473]
Step 2 of 9: phosphoribosyl-ATP diphosphatase (EC 3.6.1.31). Genes: hisE (jaqu_13520, A0A0D1EME9)
  1-(5-phospho-beta-D-ribosyl)-ATP + H2O = 1-(5-phospho-beta-D-ribosyl)-5'-AMP + diphosphate + H(+) [RHEA:22828]
Step 3 of 9: phosphoribosyl-AMP cyclohydrolase (EC 3.5.4.19); phosphoribosyl-ATP diphosphatase (EC 3.6.1.31). Genes: hisI (jaqu_12920, A0A0D1EH37)
  1-(5-phospho-beta-D-ribosyl)-5'-AMP + H2O = 1-(5-phospho-beta-D-ribosyl)-5-[(5-phospho-beta-D-ribosylamino)methylideneamino]imidazole-4-carboxamide [RHEA:20049]
  1-(5-phospho-beta-D-ribosyl)-ATP + H2O = 1-(5-phospho-beta-D-ribosyl)-5'-AMP + diphosphate + H(+) [RHEA:22828]
Step 4 of 9: 1-(5-phosphoribosyl)-5-[(5-phosphoribosylamino)methylideneamino]imidazole-4-carboxamide isomerase (EC 5.3.1.16). Genes: hisA (jaqu_13430, A0A0D1EIX0)
  1-(5-phospho-beta-D-ribosyl)-5-[(5-phospho-beta-D-ribosylamino)methylideneamino]imidazole-4-carboxamide = 5-[(5-phospho-1-deoxy-D-ribulos-1-ylimino)methylamino]-1-(5-phospho-beta-D-ribosyl)imidazole-4-carboxamide [RHEA:15469]
Step 5 of 9: imidazole glycerol-phosphate synthase (EC 4.3.2.10). Genes: hisF (jaqu_13510, A0A0D1EGW1)
  5-[(5-phospho-1-deoxy-D-ribulos-1-ylimino)methylamino]-1-(5-phospho-beta-D-ribosyl)imidazole-4-carboxamide + L-glutamine = D-erythro-1-(imidazol-4-yl)glycerol 3-phosphate + 5-amino-1-(5-phospho-beta-D-ribosyl)imidazole-4-carboxamide + L-glutamate + H(+) [RHEA:24793]
Step 5 of 9: imidazole glycerol-phosphate synthase (EC 4.3.2.10); glutaminase (EC 3.5.1.2). Genes: hisH1 (jaqu_13400, A0A0D1DAC2)
  5-[(5-phospho-1-deoxy-D-ribulos-1-ylimino)methylamino]-1-(5-phospho-beta-D-ribosyl)imidazole-4-carboxamide + L-glutamine = D-erythro-1-(imidazol-4-yl)glycerol 3-phosphate + 5-amino-1-(5-phospho-beta-D-ribosyl)imidazole-4-carboxamide + L-glutamate + H(+) [RHEA:24793]
  L-glutamine + H2O = L-glutamate + NH4(+) [RHEA:15889]
Step 6 of 9: imidazoleglycerol-phosphate dehydratase (EC 4.2.1.19). Genes: hisB (jaqu_13390, A0A0D1CQ33)
  D-erythro-1-(imidazol-4-yl)glycerol 3-phosphate = 3-(imidazol-4-yl)-2-oxopropyl phosphate + H2O [RHEA:11040]
Step 7 of 9: histidinol-phosphate transaminase (EC 2.6.1.9). Genes: hisC2_1 (jaqu_37900, A0A0D1EF10)
  L-histidinol phosphate + 2-oxoglutarate = 3-(imidazol-4-yl)-2-oxopropyl phosphate + L-glutamate [RHEA:23744]
Step 8 of 9: histidinol-phosphatase (EC 3.1.3.15). Genes: hisN (jaqu_06790, A0A0D1EKE2)
  L-histidinol phosphate + H2O = L-histidinol + phosphate [RHEA:14465]
Step 9 of 9: histidinol dehydrogenase (EC 1.1.1.23). Genes: hisD (jaqu_19720, A0A0D1EKA4)
  L-histidinol + 2 NAD(+) + H2O = L-histidine + 2 NADH + 3 H(+) [RHEA:20641]
